Organism: Triticum aestivum
Source: MapMan bin assignment (PLAZA 5.0)

Genes assigned to this bin (3):
- LOC123060469 (IAA-alanine resistance protein 1)
- LOC123069020 (IAA-alanine resistance protein 1)
- LOC123077544 (IAA-alanine resistance protein 1)

MapMan bin: Solute transport > carrier-mediated transport > ZIP family > metal cation transporter (IAR)
Identifier: 24.2.11.3
Parent bin: Solute transport > carrier-mediated transport > ZIP family
